Pathway: Pyrimidine metabolism - Esox lucius (northern pike)
KEGG pathway els00240
Organism: Esox lucius (northern pike) (Eukaryotes > Animals > Fishes > other Teleostei)
Genes are placed on KEGG's reference pathway by orthology. The organism may not use every step.
Class: Metabolism > Nucleotide metabolism

## Pyrimidine degradation, uracil => beta-alanine, thymine => 3-aminoisobutanoate (module M00046, complete in this genome)
1. Uracil <=> 5,6-Dihydrouracil. 5,6-Dihydrouracil + NADP+ <=> Uracil + NADPH + H+ (R00978, EC 1.3.1.2). Catalysed by dihydropyrimidine dehydrogenase (NADP+): dpyda.1 (105022585).
2. 5,6-Dihydrouracil <=> 3-Ureidopropionate. 5,6-Dihydrouracil + H2O <=> 3-Ureidopropionate (R02269, EC 3.5.2.2). Catalysed by dihydropyrimidinase: dpys (105019218).
3. 3-Ureidopropionate => beta-Alanine. 3-Ureidopropionate + H2O <=> beta-Alanine + CO2 + Ammonia (R00905, EC 3.5.1.6). Catalysed by beta-ureidopropionase: upb1 (105014180).
4. New starting compound: Thymine <=> (R)-5,6-Dihydrothymine. (R)-5,6-Dihydrothymine + NADP+ <=> Thymine + NADPH + H+ (R01415, EC 1.3.1.2). Catalysed by dihydropyrimidine dehydrogenase (NADP+): dpyda.1.
5. (R)-5,6-Dihydrothymine <=> (R)-3-Ureidoisobutyrate. (R)-5,6-Dihydrothymine + H2O <=> (R)-3-Ureidoisobutyrate (R03055, EC 3.5.2.2). Catalysed by dihydropyrimidinase: dpys.
6. (R)-3-Ureidoisobutyrate => (R)-3-Amino-2-methylpropanoate. (R)-3-Ureidoisobutyrate + H2O <=> (R)-3-Amino-2-methylpropanoate + CO2 + Ammonia (R04666, EC 3.5.1.6). Catalysed by beta-ureidopropionase: upb1.

## Pyrimidine deoxyribonucleotide biosynthesis, UDP => dTTP (module M00938, complete in this genome)
1. UDP => dUDP. dUDP + Thioredoxin disulfide + H2O <=> Thioredoxin + UDP (R02018, EC 1.17.4.1). Catalysed by ribonucleoside-diphosphate reductase subunit M1: rrm1 (105023907); ribonucleoside-diphosphate reductase subunit M2: rrm2 (105017811), rrm2b (105027716).
2. dUDP <=> dUTP. ATP + dUDP <=> ADP + dUTP (R02331, EC 2.7.4.6). Catalysed by nucleoside-diphosphate kinase: nme4 (105006448), nme7 (105011333), nme3 (105012832), 105013282, nme2a (105023055), nme6 (105028625); adenylate/nucleoside-diphosphate kinase: ak9 (105017495).
3. dUTP => dUMP. dUTP + H2O <=> dUMP + Diphosphate (R02100, EC 3.6.1.23). Catalysed by dUTP diphosphatase: dut (105022665).
4. dUMP => dTMP. dUMP + 5,10-Methylenetetrahydrofolate <=> Dihydrofolate + dTMP (R02101, EC 2.1.1.45). Catalysed by thymidylate synthase: tyms (105019340).
5. dTMP => dTDP. ATP + dTMP <=> ADP + dTDP (R02094, EC 2.7.4.9). Catalysed by dTMP kinase: dtymk (105025630).
6. dTDP <=> dTTP. ATP + dTDP <=> ADP + dTTP (R02093, EC 2.7.4.6). Catalysed by nucleoside-diphosphate kinase: nme4, nme7, nme3, 105013282, nme2a, nme6; adenylate/nucleoside-diphosphate kinase: ak9.

## Pyrimidine ribonucleotide biosynthesis, UMP => UDP/UTP,CDP/CTP (module M00052, complete in this genome)
1. UMP <=> UDP. ATP + UMP <=> ADP + UDP (R00158, EC 2.7.4.14). Catalysed by UMP-CMP kinase: cmpk1 (105030370); UMP-CMP kinase 2, mitochondrial: cmpk2 (105026588).
2. UDP <=> UTP. ATP + UDP <=> ADP + UTP (R00156, EC 2.7.4.6). Catalysed by nucleoside-diphosphate kinase: nme4, nme7, nme3, 105013282, nme2a, nme6; adenylate/nucleoside-diphosphate kinase: ak9.
3. UTP => CTP. ATP + UTP + Ammonia <=> ADP + Orthophosphate + CTP (R00571, EC 6.3.4.2). Catalysed by CTP synthase: ctps1a (105012534). Alternatively: ATP + UTP + L-Glutamine + H2O <=> ADP + Orthophosphate + CTP + L-Glutamate (R00573, EC 6.3.4.2). Catalysed by CTP synthase: ctps1a.
4. CTP <=> CDP. ATP + CDP <=> ADP + CTP (R00570, EC 2.7.4.6). Catalysed by nucleoside-diphosphate kinase: nme4, nme7, nme3, 105013282, nme2a, nme6; adenylate/nucleoside-diphosphate kinase: ak9.

## Deoxyribonucleotide biosynthesis, ADP/GDP/CDP/UDP => dATP/dGTP/dCTP/dUTP (module M00053, complete in this genome)
1. ADP => dADP. dADP + Thioredoxin disulfide + H2O <=> Thioredoxin + ADP (R02017, EC 1.17.4.1). Catalysed by ribonucleoside-diphosphate reductase subunit M1: rrm1; ribonucleoside-diphosphate reductase subunit M2: rrm2, rrm2b.
2. dADP => dATP. ATP + dADP <=> ADP + dATP (R01137, EC 2.7.4.6). Catalysed by nucleoside-diphosphate kinase: nme4, nme7, nme3, 105013282, nme2a, nme6; adenylate/nucleoside-diphosphate kinase: ak9.
3. New starting compound: GDP => dGDP. dGDP + Thioredoxin disulfide + H2O <=> GDP + Thioredoxin (R02019, EC 1.17.4.1). Catalysed by ribonucleoside-diphosphate reductase subunit M1: rrm1; ribonucleoside-diphosphate reductase subunit M2: rrm2, rrm2b.
4. dGDP => dGTP. ATP + dGDP <=> ADP + dGTP (R01857, EC 2.7.4.6). Catalysed by nucleoside-diphosphate kinase: nme4, nme7, nme3, 105013282, nme2a, nme6; adenylate/nucleoside-diphosphate kinase: ak9.
5. New starting compound: CDP => dCDP. dCDP + Thioredoxin disulfide + H2O <=> Thioredoxin + CDP (R02024, EC 1.17.4.1). Catalysed by ribonucleoside-diphosphate reductase subunit M1: rrm1; ribonucleoside-diphosphate reductase subunit M2: rrm2, rrm2b.
6. dCDP <=> dCTP. ATP + dCDP <=> ADP + dCTP (R02326, EC 2.7.4.6). Catalysed by nucleoside-diphosphate kinase: nme4, nme7, nme3, 105013282, nme2a, nme6; adenylate/nucleoside-diphosphate kinase: ak9.
7. New starting compound: UDP => dUDP. Reaction R02018 (rrm1, rrm2, rrm2b), as in step 1 of module M00938.
8. dUDP <=> dUTP. Reaction R02331 (nme4, nme7, nme3, 105013282, nme2a, nme6, ak9), as in step 2 of module M00938.

## De novo pyrimidine biosynthesis, glutamine (+ PRPP) => UMP (module M00051, partly present)
1. L-Glutamine => Carbamoyl phosphate. 2 ATP + L-Glutamine + HCO3- + H2O <=> 2 ADP + Orthophosphate + L-Glutamate + Carbamoyl phosphate (R00575, EC 6.3.5.5). Catalysed by carbamoyl-phosphate synthase / aspartate carbamoyltransferase / dihydroorotase: cad (105017763).
2. Carbamoyl phosphate => N-Carbamoyl-L-aspartate. Carbamoyl phosphate + L-Aspartate <=> Orthophosphate + N-Carbamoyl-L-aspartate (R01397, EC 2.1.3.2). Catalysed by carbamoyl-phosphate synthase / aspartate carbamoyltransferase / dihydroorotase: cad.
3. N-Carbamoyl-L-aspartate <=> (S)-Dihydroorotate. (S)-Dihydroorotate + H2O <=> N-Carbamoyl-L-aspartate (R01993, EC 3.5.2.3). Catalysed by carbamoyl-phosphate synthase / aspartate carbamoyltransferase / dihydroorotase: cad.
4. (S)-Dihydroorotate <=> Orotate. (S)-Dihydroorotate + Quinone <=> Orotate + Hydroquinone (R01868, EC 1.3.5.2). Catalysed by dihydroorotate dehydrogenase: dhodh (105030769).
5. Orotate + 5-Phospho-alpha-D-ribose 1-diphosphate <=> Orotidine 5'-phosphate. Orotidine 5'-phosphate + Diphosphate <=> Orotate + 5-Phospho-alpha-D-ribose 1-diphosphate (R01870, EC 2.4.2.10). Catalysed by uridine monophosphate synthetase: umps (105016153).
6. Orotidine 5'-phosphate => UMP. Orotidine 5'-phosphate <=> UMP + CO2 (R00965, EC 4.1.1.23). Catalysed by uridine monophosphate synthetase: umps.

## Further reactions
  UMP => Uridine. UMP + H2O <=> Uridine + Orthophosphate (R00963, EC 3.1.3.5). Catalysed by 5'-nucleotidase: nt5m (105005627), nt5c1aa (105006282), nt5c2a (105008017), nt5c2b (105012232), nt5c2l1 (105014979), 105015617, nt5c1bb (105017564), 105023353, 105028875, 114839875; 5'-nucleotidase: nt5e (105017847).
  Uridine => UMP. ATP + Uridine <=> ADP + UMP (R00964, EC 2.7.1.48). Catalysed by uridine kinase: uck2a (105005905), uckl1b (105013943), si:ch211-243j20.2 (105017758), uckl1a (105022352), uck2b (105022816), uck1 (105028396).
  Uracil <=> Pseudouridine 5'-phosphate. Uracil + D-Ribose 5-phosphate <=> Pseudouridine 5'-phosphate + H2O (R01055, EC 4.2.1.70). Catalysed by pseudouridylate synthase / pseudouridine kinase: zgc:136858 (105021834).
  Uridine => UMP. UTP + Uridine <=> UDP + UMP (R00967). Catalysed by uridine kinase: uck2a, uckl1b, si:ch211-243j20.2, uckl1a, uck2b, uck1.
  Uridine => UMP. GTP + Uridine <=> GDP + UMP (R00968, EC 2.7.1.48). Catalysed by uridine kinase: uck2a, uckl1b, si:ch211-243j20.2, uckl1a, uck2b, uck1.
  Uridine => UMP. ITP + Uridine <=> IDP + UMP (R00970). Catalysed by uridine kinase: uck2a, uckl1b, si:ch211-243j20.2, uckl1a, uck2b, uck1.
  Uridine <=> Uracil. Uridine + Orthophosphate <=> Uracil + alpha-D-Ribose 1-phosphate (R01876, EC 2.4.2.3). Catalysed by uridine phosphorylase: upp1 (105018747), upp2 (105022433), 105024688.
  Uridine => UMP. dGTP + Uridine <=> dGDP + UMP (R01880). Catalysed by uridine kinase: uck2a, uckl1b, si:ch211-243j20.2, uckl1a, uck2b, uck1.
  Uridine => UMP. dTTP + Uridine <=> dTDP + UMP (R02097). Catalysed by uridine kinase: uck2a, uckl1b, si:ch211-243j20.2, uckl1a, uck2b, uck1.
  Uridine => UMP. dCTP + Uridine <=> dCDP + UMP (R02327). Catalysed by uridine kinase: uck2a, uckl1b, si:ch211-243j20.2, uckl1a, uck2b, uck1.
  Uridine => UMP. dUTP + Uridine <=> dUDP + UMP (R02332). Catalysed by uridine kinase: uck2a, uckl1b, si:ch211-243j20.2, uckl1a, uck2b, uck1.
  UDP => UMP. UDP + H2O <=> UMP + Orthophosphate (R00155, EC 3.6.1.5, 3.6.1.6). Catalysed by apyrase: entpd8 (105016904), entpd3 (105025925), entpd1 (105026290); ectonucleoside triphosphate diphosphohydrolase 5/6: 105017536, entpd6 (105025521), entpd5a (105026440); soluble calcium-activated nucleotidase 1: cant1b (105012018), cant1a (105013048); ectonucleoside triphosphate diphosphohydrolase 4: entpd4 (105014029).
  dUMP => dUDP. ATP + dUMP <=> ADP + dUDP (R02098, EC 2.7.4.9). Catalysed by dTMP kinase: dtymk.
  dUMP => Deoxyuridine. dUMP + H2O <=> Deoxyuridine + Orthophosphate (R02102, EC 3.1.3.5, 3.1.3.89). Catalysed by 5'-nucleotidase: nt5m, nt5c1aa, nt5c2a, nt5c2b, nt5c2l1, 105015617, nt5c1bb, 105023353, 105028875, 114839875; 5'-deoxynucleotidase: hddc2 (105017926); 5'-nucleotidase: nt5e.
  Deoxyuridine => dUMP. ATP + Deoxyuridine <=> ADP + dUMP (R02099, EC 2.7.1.21). Catalysed by thymidine kinase: tk1 (105012019), tk2 (105028770).
  Deoxyuridine <=> Uracil. Deoxyuridine + Orthophosphate <=> Uracil + 2-Deoxy-D-ribose 1-phosphate (R02484, EC 2.4.2.3, 2.4.2.4). Catalysed by uridine phosphorylase: upp1, upp2, 105024688; thymidine phosphorylase: tymp (105024878).
  dTMP => Thymidine. dTMP + H2O <=> Thymidine + Orthophosphate (R01569, EC 3.1.3.5, 3.1.3.89). Catalysed by 5'-nucleotidase: nt5m, nt5c1aa, nt5c2a, nt5c2b, nt5c2l1, 105015617, nt5c1bb, 105023353, 105028875, 114839875; 5'-deoxynucleotidase: hddc2; 5'-nucleotidase: nt5e.
  Thymidine => dTMP. ATP + Thymidine <=> ADP + dTMP (R01567, EC 2.7.1.21). Catalysed by thymidine kinase: tk1, tk2.
  Thymidine <=> Thymine + 2-Deoxy-D-ribose 1-phosphate. Thymidine + Orthophosphate <=> Thymine + 2-Deoxy-D-ribose 1-phosphate (R01570, EC 2.4.2.4). Catalysed by thymidine phosphorylase: tymp.
  dTDP => dTMP. dTDP + H2O <=> dTMP + Orthophosphate (R02092, EC 3.6.1.5). Catalysed by apyrase: entpd8, entpd3, entpd1.
  dTTP => dTDP. dTTP + H2O <=> dTDP + Orthophosphate (R02095, EC 3.6.1.5). Catalysed by apyrase: entpd8, entpd3, entpd1.
  dTTP => dTMP. dTTP + H2O <=> dTMP + Diphosphate (R11323, EC 3.6.1.9, 3.6.1.-). Catalysed by ectonucleotide pyrophosphatase/phosphodiesterase family member 1/3: enpp1 (105015326), 105028040; putative bifunctional nucleoside triphosphate pyrophosphatase / methyltransferase: asmtl (105031342).
  UTP => UDP. UTP + H2O <=> UDP + Orthophosphate (R00159, EC 3.6.1.5). Catalysed by apyrase: entpd8, entpd3, entpd1.
  UTP => UMP. UTP + H2O <=> UMP + Diphosphate (R00662, EC 3.6.1.9, 3.6.1.-). Catalysed by ectonucleotide pyrophosphatase/phosphodiesterase family member 1/3: enpp1, 105028040; putative bifunctional nucleoside triphosphate pyrophosphatase / methyltransferase: asmtl.
  CTP => CMP. CTP + H2O <=> CMP + Diphosphate (R00515, EC 3.6.1.9, 3.6.1.-). Catalysed by ectonucleotide pyrophosphatase/phosphodiesterase family member 1/3: enpp1, 105028040; putative bifunctional nucleoside triphosphate pyrophosphatase / methyltransferase: asmtl.
  Cytidine => CMP. ATP + Cytidine <=> ADP + CMP (R00513, EC 2.7.1.48). Catalysed by uridine kinase: uck2a, uckl1b, si:ch211-243j20.2, uckl1a, uck2b, uck1.
  CMP => Cytidine. CMP + H2O <=> Cytidine + Orthophosphate (R00511, EC 3.1.3.5, 3.1.3.91). Catalysed by 5'-nucleotidase: nt5m, nt5c1aa, nt5c2a, nt5c2b, nt5c2l1, 105015617, nt5c1bb, 105023353, 105028875, 114839875; 5'-nucleotidase: nt5e; 7-methylguanosine nucleotidase: nt5c3b (105013335), nt5c3a (105019261), 105030513.
  Cytidine => CMP. UTP + Cytidine <=> UDP + CMP (R00516). Catalysed by uridine kinase: uck2a, uckl1b, si:ch211-243j20.2, uckl1a, uck2b, uck1.
  CMP <=> CDP. ATP + CMP <=> ADP + CDP (R00512, EC 2.7.4.14). Catalysed by UMP-CMP kinase: cmpk1; UMP-CMP kinase 2, mitochondrial: cmpk2.
  CDP => CMP. CDP + H2O <=> CMP + Orthophosphate (R00514, EC 3.6.1.5). Catalysed by apyrase: entpd8, entpd3, entpd1.
  dCTP => dCMP. dCTP + H2O <=> dCMP + Diphosphate (R01668, EC 3.6.1.12). Catalysed by dCTP diphosphatase: dctpp1 (105020920).
  dCMP => dUMP. dCMP + H2O <=> dUMP + Ammonia (R01663, EC 3.5.4.12). Catalysed by dCMP deaminase: dctd (105024495).
  dCMP => Deoxycytidine. dCMP + H2O <=> Deoxycytidine + Orthophosphate (R01664, EC 3.1.3.5, 3.1.3.89). Catalysed by 5'-nucleotidase: nt5m, nt5c1aa, nt5c2a, nt5c2b, nt5c2l1, 105015617, nt5c1bb, 105023353, 105028875, 114839875; 5'-deoxynucleotidase: hddc2; 5'-nucleotidase: nt5e.
  Deoxycytidine => dCMP. ATP + Deoxycytidine <=> ADP + dCMP (R01666, EC 2.7.1.74). Catalysed by deoxycitidine/deoxyadenosine/deoxyguanosine kinase: zgc:110540 (105011305), dck (105027270).
  dCMP <=> dCDP. ATP + dCMP <=> ADP + dCDP (R01665, EC 2.7.4.14). Catalysed by UMP-CMP kinase: cmpk1; UMP-CMP kinase 2, mitochondrial: cmpk2.
  2'-Deoxy-5-hydroxymethylcytidine-5'-diphosphate => 2'-Deoxy-5-hydroxymethylcytidine-5'-triphosphate. 2'-Deoxy-5-hydroxymethylcytidine-5'-diphosphate + ATP <=> 2'-Deoxy-5-hydroxymethylcytidine-5'-triphosphate + ADP (R00139, EC 2.7.4.6). Catalysed by nucleoside-diphosphate kinase: nme4, nme7, nme3, 105013282, nme2a, nme6.
  Deoxycytidine => Deoxyuridine. Deoxycytidine + H2O <=> Deoxyuridine + Ammonia (R02485, EC 3.5.4.5). Catalysed by cytidine deaminase: cdaa (105028695), zgc:103586 (105031489).
  Cytidine => CMP. GTP + Cytidine <=> GDP + CMP (R00517, EC 2.7.1.48). Catalysed by uridine kinase: uck2a, uckl1b, si:ch211-243j20.2, uckl1a, uck2b, uck1.
  Cytidine => CMP. dATP + Cytidine <=> dADP + CMP (R01548). Catalysed by uridine kinase: uck2a, uckl1b, si:ch211-243j20.2, uckl1a, uck2b, uck1.
  Cytidine => Uridine. Cytidine + H2O <=> Uridine + Ammonia (R01878, EC 3.5.4.5). Catalysed by cytidine deaminase: cdaa, zgc:103586.
  Cytidine => CMP. dGTP + Cytidine <=> dGDP + CMP (R02091). Catalysed by uridine kinase: uck2a, uckl1b, si:ch211-243j20.2, uckl1a, uck2b, uck1.
  Cytidine => CMP. dCTP + Cytidine <=> dCDP + CMP (R02371). Catalysed by uridine kinase: uck2a, uckl1b, si:ch211-243j20.2, uckl1a, uck2b, uck1.
  Cytidine => CMP. dUTP + Cytidine <=> dUDP + CMP (R02372). Catalysed by uridine kinase: uck2a, uckl1b, si:ch211-243j20.2, uckl1a, uck2b, uck1.
  CTP => CDP. CTP + H2O <=> CDP + Orthophosphate (R00569, EC 3.6.1.5). Catalysed by apyrase: entpd8, entpd3, entpd1.
  P1,P4-Bis(5'-uridyl) tetraphosphate => UTP. P1,P4-Bis(5'-uridyl) tetraphosphate + H2O <=> UTP + UMP (R00969, EC 3.6.1.17). Catalysed by bis(5'-nucleosidyl)-tetraphosphatase: nudt2 (105016785).
  Pseudouridine => Pseudouridine 5'-phosphate. ATP + Pseudouridine <=> ADP + Pseudouridine 5'-phosphate (R03315, EC 2.7.1.83). Catalysed by pseudouridylate synthase / pseudouridine kinase: zgc:136858.

## Compounds on the reference map, across all species
UDP; DNA; RNA; CMP; CTP; L-Glutamine; UTP; Urea; beta-Alanine; UMP; Uracil; CDP; 5-Phospho-alpha-D-ribose 1-diphosphate; Carbamoyl phosphate; Thymine; Thymidine; 3-Oxopropanoate; dCMP; Orotate; Uridine; (S)-Dihydroorotate; dTDP; dTMP; dUMP; Cytosine; Malonate; 5,6-Dihydrouracil; N-Carbamoyl-L-aspartate; dCTP; dTTP; dUTP; Cytidine; Deoxyuridine; 2-Deoxy-D-ribose 1-phosphate; dCDP; Barbiturate; Deoxycytidine; 3',5'-Cyclic CMP; 3-Hydroxypropanoate; Orotidine 5'-phosphate; Pseudouridine 5'-phosphate; (R)-3-Amino-2-methylpropanoate; dUDP; 3'-UMP; Carbamate; Pseudouridine; Methylmalonate; 2',3'-Cyclic CMP; 2',3'-Cyclic UMP; 5-Methylcytosine; 3-Ureidopropionate; 5-Hydroxymethyldeoxycytidylate; 5-Methylbarbiturate; 3'-CMP; P1,P4-Bis(5'-uridyl) tetraphosphate; 2'-Deoxy-5-hydroxymethylcytidine-5'-diphosphate; 2'-Deoxy-5-hydroxymethylcytidine-5'-triphosphate; 3-Oxo-3-ureidopropanoate; (Z)-3-Ureidoacrylate peracid; (Z)-3-Peroxyaminoacrylate; Aminoacrylate; Ureidoacrylate; 3-Oxo-3-ureidoisobutyrate; (R)-5,6-Dihydrothymine; (R)-3-Ureidoisobutyrate; 3',5'-Cyclic UMP

## Modules complete in this genome
  Pyrimidine degradation, uracil => beta-alanine, thymine => 3-aminoisobutanoate (M00046)
  Pyrimidine ribonucleotide biosynthesis, UMP => UDP/UTP,CDP/CTP (M00052)
  Deoxyribonucleotide biosynthesis, ADP/GDP/CDP/UDP => dATP/dGTP/dCTP/dUTP (M00053)
  Pyrimidine deoxyribonucleotide biosynthesis, UDP => dTTP (M00938)

## Related pathways
  Pentose phosphate pathway; Arginine biosynthesis; Alanine, aspartate and glutamate metabolism; Valine, leucine and isoleucine degradation; beta-Alanine metabolism
